Organism: Paradevosia shaoguanensis J5-3, genome GCF_016801025.1 (Alphaproteobacteria); 6 of 37 orthologous groups of one pathway present.

- MltE, Lytic murein transglycosylase or regulatory protein (may contain LysM/invasin domain), includes type III secretion system proteins IagB/IpgF/YsaH (COG0741): JNE37_RS07570 (WP_203065834.1, 236 aa), JNE37_RS12070 (WP_203062966.1, 310 aa), JNE37_RS21460 (WP_203064764.1, 650 aa), JNE37_RS22415 (WP_203064892.1, 310 aa)
- SctG, Type III secretion system pilotin YscW/InvH/MxiM, SctG/YbaY family (COG3126): JNE37_RS13615 (WP_203063286.1, 265 aa)
- SctL, Flagellar biosynthesis/Type III secretion system stator protein FliH/YscL/OrgB/HrpE, SctL family (COG1317): JNE37_RS12475 (WP_035088513.1, 212 aa)
- SctN, Flagellar biosynthesis/Type III secretion system ATPase FliI/YscN/InvC/EscN, SctN family (COG1157): JNE37_RS12430 (WP_035088522.1, 444 aa)
- SctQ, Flagellar biosynthesis/Type III secretion system protein FliN/YscQ/SpaO/HrcQ, SctQ family (COG1886): JNE37_RS12470 (WP_052015670.1, 94 aa), JNE37_RS17375 (WP_035038442.1, 77 aa)
- YlqH, Type III secretion system substrate exporter, FlhB-like (COG2257): JNE37_RS11275 (WP_035033575.1, 89 aa)
Not found in this genome: FlgN (COG3418), LcrH (COG6021), LcrQ (COG6030), SctA (COG6009), SctB (COG6010), SctD (COG6011), SctE (COG5613), SctF (COG6012), SctI (COG6013), SctJ (COG4669), SctK (COG6014), SctO (COG6015), SctP (COG6016), SctR (COG4790), SctS (COG4794), SctT (COG4791), SctU (COG4792), SctV (COG4789), SctW (COG6017), SycN (COG6023), TyeA (COG6024), YopE (COG6025), YopH (COG5599), YopM (COG4886), YopP (COG6026), YopR (COG6028), YopT (COG6029), YscB (COG6020), YscE (COG6019), YscG (COG6018), YscX (COG6022)

Pathway or system: Type III secretion system.
